Ribosome 50S subunit in Haladaptatus halobius PSR5

Genome GCF_020618475.1 (Euryarchaeota); 18 of 33 orthologous groups present.

- RplA, Ribosomal protein L1 (COG0081): LIW51_RS06575 (WP_227376406.1, 212 aa)
- RplB, Ribosomal protein L2 (COG0090): LIW51_RS12220 (WP_227374399.1, 240 aa)
- RplC, Ribosomal protein L3 (COG0087): LIW51_RS12235 (WP_227374402.1, 338 aa)
- RplD, Ribosomal protein L4 (COG0088): LIW51_RS12230 (WP_227374401.1, 248 aa)
- RplE, Ribosomal protein L5 (COG0094): LIW51_RS12170 (WP_227374391.1, 172 aa)
- RplF, Ribosomal protein L6P/L9E (COG0097): LIW51_RS12155 (WP_227374389.1, 178 aa)
- RplJ, Ribosomal protein L10 (COG0244): LIW51_RS06580 (WP_227376407.1, 343 aa)
- RplK, Ribosomal protein L11 (COG0080): LIW51_RS06565 (WP_227376404.1, 158 aa)
- RplM, Ribosomal protein L13 (COG0102): LIW51_RS04890 (WP_227376099.1, 145 aa)
- RplN, Ribosomal protein L14 (COG0093): LIW51_RS12185 (WP_227353724.1, 132 aa)
- RplO, Ribosomal protein L15 (COG0200): LIW51_RS12125 (WP_227374384.1, 163 aa)
- RplP, Ribosomal protein L16/L10AE (COG0197): LIW51_RS01615 (WP_227375516.1, 176 aa)
- RplR, Ribosomal protein L18 (COG0256): LIW51_RS12140 (WP_227374386.1, 184 aa)
- RplV, Ribosomal protein L22 (COG0091): LIW51_RS12210 (WP_227374397.1, 153 aa)
- RplW, Ribosomal protein L23 (COG0089): LIW51_RS12225 (WP_227374400.1, 83 aa)
- RplX, Ribosomal protein L24 (COG0198): LIW51_RS12180 (WP_227374393.1, 118 aa)
- RpmC, Ribosomal protein L29 (COG0255): LIW51_RS12200 (WP_227374395.1, 70 aa)
- RpmD, Ribosomal protein L30/L7E (COG1841): LIW51_RS12130 (WP_227374385.1, 154 aa)
Not found in this genome: RplI (COG0359), RplL (COG0222), RplQ (COG0203), RplS (COG0335), RplT (COG0292), RplU (COG0261), RplY (COG1825), RpmA (COG0211), RpmB (COG0227), RpmE (COG0254), RpmF (COG0333), RpmG (COG0267), RpmH (COG0230), RpmI (COG0291), RpmJ (COG0257)
